One subsystem of AGORA2 Paeniclostridium sordellii R32462, a genome-scale metabolic model of Paeniclostridium sordellii R32462, version 2.01: 5 reactions and 5 genes.
Reactions are grouped by the subsystem they have in other AGORA2 strains.

- L-histidine => Ammonium + Urocanate in the cytoplasm. Histidase (EC 4.3.1.3), encoded by Paeniclostridium_sordellii_R32462__.RAST.CDS.2218.
- H2O + Urocanate => 4-Imidazolone-5-propanoate in the cytoplasm. Urocanase (EC 4.2.1.49), encoded by Paeniclostridium_sordellii_R32462__.RAST.CDS.2217.
- 4-Imidazolone-5-propanoate + H2O => N-Formimidoyl-L-glutamate + H+ in the cytoplasm. Imidazolonepropionase (EC 3.5.2.7), encoded by Paeniclostridium_sordellii_R32462__.RAST.CDS.2215.
- H2O + L-Histidinol phosphate => L-Histidinol + phosphate in the cytoplasm. histidinol-phosphatase (EC 3.1.3.15), encoded by Paeniclostridium_sordellii_R32462__.RAST.CDS.482.
- H2O + imidazole-4-acetaldehyde + NAD+ => 2 H+ + imidazol-4-ylacetate + NADH in the cytoplasm. Imidazole Acetaldeyde Dehydrogenase (EC 1.2.1.3), encoded by Paeniclostridium_sordellii_R32462__.RAST.CDS.1901.

Subsystem: Histidine metabolism